Transferases: transferring aldehyde or ketonic groups (EC 2.2) in the metabolic network seed_Seed227377_1 of Coxiella burnetii (strain RSA 493 / Nine Mile phase I)

- menaquinone biosynthesis protein-related (rxn04675): 2-oxoglutarate + H(+) + isochorismate => (1R,6R)-6-hydroxy-2-succinyl-cyclohexa-2,4-diene-1-carboxylate + CO2 + pyruvate [cytoplasm]. EC 2.2.1.9, 4.1.1.71, 4.2.99.20
- Sedoheptulose-7-phosphate:D-glyceraldehyde-3-phosphate glycolaldehyde transferase (rxn01200): alpha-D-ribofuranose 5-phosphate + D-xylulose 5-phosphate <=> D-glyceraldehyde 3-phosphate + 2 H(+) + D-sedoheptulose 7-phosphate [cytoplasm]. Genes: peg.1708. EC 2.2.1.1
- D-Fructose 6-phosphate:D-glyceraldehyde-3-phosphate glycolaldehyde transferase (rxn00785): beta-D-fructose 6-phosphate + D-glyceraldehyde 3-phosphate <=> D-xylulose 5-phosphate + D-erythrose 4-phosphate [cytoplasm]. Genes: peg.1708. EC 2.2.1.1
- sedoheptulose-7-phosphate:D-glyceraldehyde-3-phosphate glyceronetransferase (rxn01333): beta-D-fructose 6-phosphate + D-erythrose 4-phosphate <=> D-glyceraldehyde 3-phosphate + D-sedoheptulose 7-phosphate [cytoplasm]. Genes: peg.649. EC 2.2.1.2
- 1-Deoxy-D-xylulose-5-phosphate pyruvate-lyase (carboxylating) (rxn03909): D-glyceraldehyde 3-phosphate + H(+) + pyruvate => CO2 + 1-deoxy-D-xylulose 5-phosphate [cytoplasm]. EC 2.2.1.7
